Isopentenyl diphosphate biosynthesis via mevalonate pathway in Cynoglossus semilaevis

Class: Isoprenoid biosynthesis. Proteins placed by automatic annotation (unreviewed entries).

Sub-pathway: isopentenyl diphosphate from (R)-mevalonate
Step 1 of 3: mevalonate kinase (EC 2.7.1.36). Genes: ENSCSEG00000017852.1 (A0A3P8WKF2)
  (R)-mevalonate + ATP = (R)-5-phosphomevalonate + ADP + H(+) [RHEA:17065]
Step 2 of 3: phosphomevalonate kinase (EC 2.7.4.2). Genes: ENSCSEG00000020473.1 (A0A3P8WYU0)
  (R)-5-phosphomevalonate + ATP = (R)-5-diphosphomevalonate + ADP [RHEA:16341]
